# Bacterial chemotaxis - Sphingobacterium bambusae
KEGG pathway sbam02030
Organism: Sphingobacterium bambusae (Prokaryotes > Bacteria > Bacteroidota > Sphingobacterium)
Genes are placed on KEGG's reference pathway by orthology. The organism may not use every step.
Only part of this genome's gene assignments is listed here.
Class: Cellular Processes > Cell motility

Chemotaxis is the process by which cells sense chemical gradients in their environment and then move towards more favorable conditions. In chemotaxis, events at the receptors control autophosphorylation of the CheA histidine kinase, and the phosphohistidine is the substrate for the response regulator CheY, which catalyzes the transfer of the phosphoryl group to a conserved aspartate. The resulting CheY-P can interact with the switch mechanism in the motor. This interaction causes a change in behavior, such as in direction or speed of rotation of flagella.

[Genes]
* SCB77_07815: protein-glutamate O-methyltransferase CheR [K00575; EC 2.1.1.80]
* SCB77_02015: OmpA family protein [K02557]
* SCB77_00800: chemotaxis protein CheB [K03412; EC 3.1.1.61, 3.5.1.44]
* SCB77_07820: chemotaxis protein CheB [K03412; EC 3.1.1.61, 3.5.1.44]
